One subsystem of AGORA2 Lachnospiraceae nov ERR1022398, a genome-scale metabolic model of Lachnospiraceae nov ERR1022398, version 2.01: 11 reactions and 9 genes.
Reactions are grouped by the subsystem they have in other AGORA2 strains.

- N6-(1,2-Dicarboxyethyl)-AMP <-> AMP + Fumarate in the cytoplasm. adenylsuccinate lyase (EC 4.3.2.2), encoded by ERR1022398.contigs.RAST.CDS.1401. Rhea 16856; KEGG R01083; MetaNetX MNXR95493.
- (S)-2-[5-Amino-1-(5-phospho-D-ribosyl)imidazole-4-carboxamido]succinate <-> 5-Amino-1-(5-Phospho-D-ribosyl)imidazole-4-carboxamide + Fumarate in the cytoplasm. adenylosuccinate lyase (EC 4.3.2.2), encoded by ERR1022398.contigs.RAST.CDS.1401. MetaNetX MNXR95494.
- 10-Formyltetrahydrofolate + 5-Amino-1-(5-Phospho-D-ribosyl)imidazole-4-carboxamide <-> 5-Formamido-1-(5-phospho-D-ribosyl)imidazole-4-carboxamide + 5,6,7,8-Tetrahydrofolate in the cytoplasm. Phosphoribosylaminoimidazolecarboxamide Formyltransferase (EC 2.1.2.3), encoded by ERR1022398.contigs.RAST.CDS.1732 and ERR1022398.contigs.RAST.CDS.1732. Rhea 22195; KEGG R04560; MetaNetX MNXR95639.
- H2O + IMP <-> 5-Formamido-1-(5-phospho-D-ribosyl)imidazole-4-carboxamide in the cytoplasm. IMP Cyclohydrolase (EC 2.1.2.3, 3.5.4.10), encoded by ERR1022398.contigs.RAST.CDS.1732 and ERR1022398.contigs.RAST.CDS.1732. Rhea 18448; KEGG R01127; MetaNetX MNXR100783.
- L-glutamine + H2O + 5-Phospho-alpha-D-ribose 1-diphosphate -> L-glutamate + Diphosphate + 5-Phospho-beta-D-ribosylamine in the cytoplasm. Glutamine Phosphoribosyldiphosphate Amidotransferase (EC 2.4.2.14), encoded by ERR1022398.contigs.RAST.CDS.1400. Rhea 14908; KEGG R01072; MetaNetX MNXR100287.
- ATP + Glycine + 5-Phospho-beta-D-ribosylamine -> ADP + N1-(5-Phospho-D-ribosyl)glycinamide + H+ + phosphate in the cytoplasm. phosphoribosylglycinamide synthetase (EC 6.3.4.13), encoded by ERR1022398.contigs.RAST.CDS.3325. MetaNetX MNXR69784.
- 10-Formyltetrahydrofolate + N1-(5-Phospho-D-ribosyl)glycinamide -> N2-Formyl-N1-(5-phospho-D-ribosyl)glycinamide + H+ + 5,6,7,8-Tetrahydrofolate in the cytoplasm. phosphoribosylglycinamide formyltransferase, irreversible (EC 2.1.2.2), encoded by ERR1022398.contigs.RAST.CDS.3324. MetaNetX MNXR2551.
- ATP + N2-Formyl-N1-(5-phospho-D-ribosyl)glycinamide + L-glutamine + H2O -> ADP + 2-(Formamido)-N1-(5-phospho-D-ribosyl)acetamidine + L-glutamate + H+ + phosphate in the cytoplasm. Phosphoribosylformylglycinamidine Synthase (EC 6.3.5.3), encoded by ERR1022398.contigs.RAST.CDS.3267 and unknown gene and ERR1022398.contigs.RAST.CDS.3267. MetaNetX MNXR103165.
- ATP + 2-(Formamido)-N1-(5-phospho-D-ribosyl)acetamidine -> ADP + 5-amino-1-(5-phospho-D-ribosyl)imidazole + 2 H+ + phosphate in the cytoplasm. phosphoribosylaminoimidazole synthase (EC 6.3.3.1), encoded by ERR1022398.contigs.RAST.CDS.3323. MetaNetX MNXR103157.
- 5-amino-1-(5-phospho-D-ribosyl)imidazole + ATP + Bicarbonate -> 5-amino-1-(5-phospho-D-ribosyl)imidazole-4-carboxylate + ADP + H+ + phosphate in the cytoplasm. Phosphoribosylaminoimidazole carboxylase (EC 4.1.1.21), encoded by ERR1022398.contigs.RAST.CDS.3322 and unknown gene. MetaNetX MNXR79878.
- 5-amino-1-(5-phospho-D-ribosyl)imidazole-4-carboxylate + L-aspartate + ATP -> (S)-2-[5-Amino-1-(5-phospho-D-ribosyl)imidazole-4-carboxamido]succinate + ADP + H+ + phosphate in the cytoplasm. phosphoribosylaminoimidazolesuccinocarboxamide synthase (EC 6.3.2.6), encoded by ERR1022398.contigs.RAST.CDS.1705. MetaNetX MNXR103158.

Genes: ERR1022398.contigs.RAST.CDS.1401, ERR1022398.contigs.RAST.CDS.1732, ERR1022398.contigs.RAST.CDS.3322, ERR1022398.contigs.RAST.CDS.3324, ERR1022398.contigs.RAST.CDS.1400, ERR1022398.contigs.RAST.CDS.3325, ERR1022398.contigs.RAST.CDS.3323, ERR1022398.contigs.RAST.CDS.1705, ERR1022398.contigs.RAST.CDS.3267

Subsystem: Purine synthesis